signalling > receptor kinases > leucine rich repeat VIII > type 2;signalling > receptor kinases > wheat LRK10 like;protein > postranslational modification > kinase > receptor like cytoplasmatic kinase VII;protein > postranslational modification > kinase;protein
Chlamydomonas reinhardtii, MapMan bin assignment (MapMan 3, JGI v5.5)

Parent bin: signalling > receptor kinases > leucine rich repeat VIII > type 2;signalling > receptor kinases > wheat LRK10 like;protein > postranslational modification > kinase > receptor like cytoplasmatic kinase VII;protein > postranslational modification
Child terms with annotated genes: signalling > receptor kinases > leucine rich repeat VIII > type 2;signalling > receptor kinases > wheat LRK10 like;protein > postranslational modification > kinase > receptor like cytoplasmatic kinase VII;protein > postranslational modification > kinase;protein > postranslational modification (1)

signalling > receptor kinases > leucine rich repeat VIII > type 2;signalling > receptor kinases > wheat LRK10 like;protein > postranslational modification > kinase > receptor like cytoplasmatic kinase VII;protein > postranslational modification > kinase;protein > postranslational modification (1):
CHLRE_07g340250v5
